Phosphatidylinositol phosphate biosynthesis in Actinocatenispora sera

Class: Phospholipid metabolism. Proteins placed by automatic annotation (unreviewed entries).

Member. Genes: Asera_47270 (A0A810L694)
  1,2-di-(9Z-octadecenoyl)-sn-glycero-3-cytidine-5'-diphosphate + 1D-myo-inositol 3-phosphate = 1,2-di-(9Z-octadecenoyl)-sn-glycero-3-phospho-(1D-myo-inositol-3-phosphate) + CMP + H(+) [RHEA:61216]
  a CDP-1,2-diacyl-sn-glycerol + 1D-myo-inositol 3-phosphate = a 1,2-diacyl-sn-glycero-3-phospho-(1D-myo-inositol-3-phosphate) + CMP + H(+) [RHEA:60504]
